One subsystem of EMBL GEMs Flavobacterium haoranii DSM 22807, a genome-scale metabolic model of Flavobacterium haoranii DSM 22807: 19 reactions and 20 genes.
The model file names no subsystems; reactions are grouped by the subsystem or pathway that their identifiers have in BiGG, VMH, KEGG or MetaCyc, so a group may be only a fragment of its pathway.

1. 3-deoxy-D-arabino-heptulosonate 7-phosphate synthetase, EC 2.5.1.54
   D-Erythrose 4-phosphate + H2O + Phosphoenolpyruvate => 2-Dehydro-3-deoxy-D-arabino-heptonate 7-phosphate + Phosphate  (cytosol)
   Genes: WP_072781577.1

2. 3-dehydroquinate synthase, EC 4.2.3.4
   2-Dehydro-3-deoxy-D-arabino-heptonate 7-phosphate => 3-Dehydroquinate + Phosphate  (cytosol)
   Genes: WP_072780285.1 or WP_072783692.1

3. 3-dehydroquinate dehydratase, irreversible, EC 4.2.1.10
   3-Dehydroquinate => 3-Dehydroshikimate + H2O  (cytosol)
   Genes: WP_072780335.1

4. Shikimate dehydrogenase, EC 1.1.1.282
   3-Dehydroshikimate + H+ + Nicotinamide adenine dinucleotide phosphate - reduced <=> Nicotinamide adenine dinucleotide phosphate + Shikimate  (cytosol)
   Genes: WP_072784774.1

5. Shikimate kinase, EC 2.7.1.71
   ATP + Shikimate => ADP + H+ + Shikimate 5-phosphate  (cytosol)
   Genes: WP_072780285.1

6. 3-phosphoshikimate 1-carboxyvinyltransferase, EC 2.5.1.19
   Phosphoenolpyruvate + Shikimate 5-phosphate <=> 5-O-(1-Carboxyvinyl)-3-phosphoshikimate + Phosphate  (cytosol)
   Genes: WP_072781569.1

7. Chorismate synthase, EC 4.2.3.5
   5-O-(1-Carboxyvinyl)-3-phosphoshikimate => Chorismate + Phosphate  (cytosol)
   Genes: WP_072783803.1

8. Anthranilate synthase, EC 4.1.3.27
   Chorismate + L-Glutamine => Anthranilate + L-Glutamate + H+ + Pyruvate  (cytosol)
   Genes: WP_072785174.1 or WP_072785177.1 or (WP_072785174.1 and WP_072785175.1)

9. Anthranilate phosphoribosyltransferase, EC 2.4.2.18
   Anthranilate + 5-Phospho-alpha-D-ribose 1-diphosphate => Diphosphate + N-(5-Phospho-D-ribosyl)anthranilate  (cytosol)
   Genes: WP_072785174.1 or WP_072785177.1

10. Phosphoribosylanthranilate isomerase (irreversible), EC 5.3.1.24
   N-(5-Phospho-D-ribosyl)anthranilate => 1-(2-Carboxyphenylamino)-1-deoxy-D-ribulose 5-phosphate  (cytosol)
   Genes: WP_084657010.1

11. Indole-3-glycerol-phosphate synthase, EC 4.1.1.48
   1-(2-Carboxyphenylamino)-1-deoxy-D-ribulose 5-phosphate + H+ => C'-(3-Indolyl)-glycerol 3-phosphate + CO2 + H2O  (cytosol)
   Genes: WP_072785179.1

12. Tryptophan synthase (indoleglycerol phosphate), EC 4.2.1.20
   C'-(3-Indolyl)-glycerol 3-phosphate + L-Serine => Glyceraldehyde 3-phosphate + H2O + L-Tryptophan  (cytosol)
   Genes: WP_072785185.1 or (WP_072785183.1 and WP_072785185.1)

13. Tryptophan synthase (indoleglycerol phosphate), EC 4.2.1.20
   C'-(3-Indolyl)-glycerol 3-phosphate => Glyceraldehyde 3-phosphate + Indole  (cytosol)
   Genes: WP_072785185.1

14. Tryptophan synthase (indole), EC 4.2.1.20
   Indole + L-Serine => H2O + L-Tryptophan  (cytosol)
   Genes: WP_072785183.1

15. Phenylalanine transaminase, EC 2.6.1.9
   2-Oxoglutarate + L-Phenylalanine <=> L-Glutamate + Phenylpyruvate  (cytosol)
   Genes: WP_072781545.1 or WP_072781581.1 or WP_072784207.1 or WP_072784346.1

16. Tyrosine transaminase, EC 2.6.1.1, 2.6.1.5, 2.6.1.57
   2-Oxoglutarate + L-Tyrosine <=> 3-(4-Hydroxyphenyl)pyruvate + L-Glutamate  (cytosol)
   Genes: WP_072781545.1 or WP_072781581.1 or WP_072784207.1

17. Chorismate mutase, EC 5.4.99.5
   Chorismate => Prephenate  (cytosol)
   Genes: WP_072781577.1 or WP_072781582.1

18. Prephenate dehydrogenase, EC 1.3.1.12
   Nicotinamide adenine dinucleotide + Prephenate => 3-(4-Hydroxyphenyl)pyruvate + CO2 + Nicotinamide adenine dinucleotide - reduced  (cytosol)
   Genes: WP_072781579.1

19. Prephenate dehydratase, EC 4.2.1.91
   H+ + Prephenate => CO2 + H2O + Phenylpyruvate  (cytosol)
   Genes: WP_072781582.1

Genes: WP_072785174.1, WP_072785177.1, WP_072785175.1, WP_072781577.1, WP_072781582.1, WP_072783803.1, WP_072780285.1, WP_072783692.1, WP_072780335.1, WP_072785179.1, WP_072781545.1, WP_072781581.1, WP_072784207.1, WP_072784346.1, WP_072781579.1, WP_084657010.1, WP_072781569.1, WP_072784774.1, WP_072785185.1, WP_072785183.1

Subsystem: Tyrosine, Tryptophan, and Phenylalanine Metabolism